# Carubv10026666m.g targets

Organism: Capsella rubella
Source: PlantRegMap
Method: promoter motif matches that lie in conserved elements or pass the FunTFBS conservation filter

Targets with a functional binding site (FunTFBS) (25):
Carubv10000897m.g, Carubv10004293m.g, Carubv10004670m.g, Carubv10007506m.g, Carubv10008308m.g, Carubv10009049m.g, Carubv10012659m.g, Carubv10012965m.g, Carubv10013557m.g, Carubv10014755m.g, Carubv10014994m.g, Carubv10015040m.g, Carubv10015108m.g, Carubv10016532m.g, Carubv10019061m.g, Carubv10019258m.g, Carubv10022178m.g, Carubv10022313m.g, Carubv10023640m.g, Carubv10024300m.g, Carubv10024696m.g, Carubv10024874m.g, Carubv10026908m.g, Carubv10027406m.g, Carubv10027662m.g

Targets with a motif in a conserved element (253):
Carubv10000013m.g, Carubv10000021m.g, Carubv10000206m.g, Carubv10000310m.g, Carubv10000582m.g, Carubv10000633m.g, Carubv10000782m.g, Carubv10000876m.g, Carubv10001044m.g, Carubv10001133m.g, Carubv10001141m.g, Carubv10001240m.g, Carubv10001248m.g, Carubv10001647m.g, Carubv10001805m.g, Carubv10001875m.g, Carubv10002005m.g, Carubv10002125m.g, Carubv10002141m.g, Carubv10002248m.g, Carubv10002424m.g, Carubv10002585m.g, Carubv10002620m.g, Carubv10002643m.g, Carubv10002691m.g,
Carubv10002739m.g, Carubv10002835m.g, Carubv10002841m.g, Carubv10002932m.g, Carubv10002983m.g, Carubv10003098m.g, Carubv10003148m.g, Carubv10003155m.g, Carubv10003514m.g, Carubv10003644m.g, Carubv10003687m.g, Carubv10003714m.g, Carubv10003902m.g, Carubv10003916m.g, Carubv10003979m.g, Carubv10004019m.g, Carubv10004034m.g, Carubv10004143m.g, Carubv10004219m.g, Carubv10004237m.g, Carubv10004441m.g, Carubv10004454m.g, Carubv10004553m.g, Carubv10004611m.g, Carubv10004793m.g,
Carubv10004834m.g, Carubv10005168m.g, Carubv10005217m.g, Carubv10005427m.g, Carubv10005631m.g, Carubv10005638m.g, Carubv10005800m.g, Carubv10006239m.g, Carubv10006268m.g, Carubv10006316m.g, Carubv10006410m.g, Carubv10006519m.g, Carubv10006562m.g, Carubv10006608m.g, Carubv10006665m.g, Carubv10006728m.g, Carubv10006775m.g, Carubv10006840m.g, Carubv10006881m.g, Carubv10006884m.g, Carubv10007048m.g, Carubv10007072m.g, Carubv10007134m.g, Carubv10007143m.g, Carubv10007174m.g,
Carubv10007184m.g, Carubv10007255m.g, Carubv10007275m.g, Carubv10007576m.g, Carubv10008007m.g, Carubv10008194m.g, Carubv10008352m.g, Carubv10008574m.g, Carubv10008651m.g, Carubv10008683m.g, Carubv10008834m.g, Carubv10008888m.g, Carubv10009083m.g, Carubv10009108m.g, Carubv10009182m.g, Carubv10009265m.g, Carubv10009337m.g, Carubv10009366m.g, Carubv10009432m.g, Carubv10009464m.g, Carubv10009649m.g, Carubv10009704m.g, Carubv10009771m.g, Carubv10009797m.g, Carubv10009871m.g,
Carubv10009895m.g, Carubv10009915m.g, Carubv10009951m.g, Carubv10009998m.g, Carubv10010130m.g, Carubv10010304m.g, Carubv10010379m.g, Carubv10010460m.g, Carubv10010492m.g, Carubv10010612m.g, Carubv10010950m.g, Carubv10011099m.g, Carubv10011251m.g, Carubv10011418m.g, Carubv10011804m.g, Carubv10011814m.g, Carubv10011835m.g, Carubv10012018m.g, Carubv10012111m.g, Carubv10012118m.g, Carubv10012165m.g, Carubv10012492m.g, Carubv10012493m.g, Carubv10012643m.g, Carubv10012776m.g,
Carubv10012831m.g, Carubv10012910m.g, Carubv10012943m.g, Carubv10013210m.g, Carubv10013293m.g, Carubv10013449m.g, Carubv10013665m.g, Carubv10013800m.g, Carubv10013821m.g, Carubv10014007m.g, Carubv10014147m.g, Carubv10014449m.g, Carubv10014472m.g, Carubv10014479m.g, Carubv10014512m.g, Carubv10014886m.g, Carubv10014987m.g, Carubv10015195m.g, Carubv10015207m.g, Carubv10015230m.g, Carubv10015237m.g, Carubv10015421m.g, Carubv10015571m.g, Carubv10015586m.g, Carubv10015728m.g,
Carubv10015816m.g, Carubv10015848m.g, Carubv10015854m.g, Carubv10015856m.g, Carubv10015898m.g, Carubv10015978m.g, Carubv10016228m.g, Carubv10016374m.g, Carubv10016737m.g, Carubv10016805m.g, Carubv10016826m.g, Carubv10017126m.g, Carubv10017338m.g, Carubv10017442m.g, Carubv10017474m.g, Carubv10018126m.g, Carubv10018149m.g, Carubv10018232m.g, Carubv10018253m.g, Carubv10018391m.g, Carubv10018417m.g, Carubv10018492m.g, Carubv10018658m.g, Carubv10018690m.g, Carubv10019127m.g,
Carubv10019267m.g, Carubv10019310m.g, Carubv10019477m.g, Carubv10019505m.g, Carubv10019532m.g, Carubv10019552m.g, Carubv10019871m.g, Carubv10020117m.g, Carubv10020148m.g, Carubv10020320m.g, Carubv10020468m.g, Carubv10020613m.g, Carubv10020686m.g, Carubv10020826m.g, Carubv10020878m.g, Carubv10020945m.g, Carubv10021081m.g, Carubv10021422m.g, Carubv10021491m.g, Carubv10021638m.g, Carubv10021643m.g, Carubv10021700m.g, Carubv10021844m.g, Carubv10021862m.g, Carubv10021873m.g,
Carubv10022029m.g, Carubv10022201m.g, Carubv10022382m.g, Carubv10022389m.g, Carubv10022711m.g, Carubv10022721m.g, Carubv10022779m.g, Carubv10022790m.g, Carubv10022865m.g, Carubv10022892m.g, Carubv10022927m.g, Carubv10023199m.g, Carubv10023397m.g, Carubv10023480m.g, Carubv10023522m.g, Carubv10023570m.g, Carubv10023763m.g, Carubv10023972m.g, Carubv10023982m.g, Carubv10023999m.g, Carubv10024036m.g, Carubv10024266m.g, Carubv10024427m.g, Carubv10024446m.g, Carubv10024523m.g,
Carubv10024617m.g, Carubv10024744m.g, Carubv10024973m.g, Carubv10025008m.g, Carubv10025047m.g, Carubv10025097m.g, Carubv10025139m.g, Carubv10025319m.g, Carubv10026049m.g, Carubv10026314m.g, Carubv10026490m.g, Carubv10026552m.g, Carubv10026711m.g, Carubv10026763m.g, Carubv10026789m.g, Carubv10026822m.g, Carubv10027144m.g, Carubv10027159m.g, Carubv10027216m.g, Carubv10027267m.g, Carubv10027583m.g, Carubv10027703m.g, Carubv10027777m.g, Carubv10027868m.g, Carubv10028087m.g,
Carubv10028465m.g, Carubv10028578m.g, Carubv10028656m.g
